# Protein modification > lipidation > glycophosphatidylinositol (GPI) anchor addition > GPI pre-assembly > GPI N-acetylglucosamine transferase complex > component PIG-C

Organism: Cardamine hirsuta
Source: MapMan bin assignment (PLAZA 5.0)

Genes assigned to this bin (1):
- CARHR129140

Identifier: 18.3.4.1.1.2
Parent bin: Protein modification > lipidation > glycophosphatidylinositol (GPI) anchor addition > GPI pre-assembly > GPI N-acetylglucosamine transferase complex
